Organism: Massilia forsythiae. Proteins placed by automatic annotation (unreviewed entries).

Sub-pathway: CoA from (R)-pantothenate
Step 1 of 5: pantothenate kinase (EC 2.7.1.33). Genes: coaX (HH212_04440, A0A7Z2VUY5)
  (R)-pantothenate + ATP = (R)-4'-phosphopantothenate + ADP + H(+) [RHEA:16373]
Step 3 of 5: phosphopantothenoylcysteine decarboxylase (EC 4.1.1.36); phosphopantothenate--cysteine ligase (CTP) (EC 6.3.2.5). Genes: coaBC (HH212_13245, A0A7Z2ZV44)
  N-[(R)-4-phosphopantothenoyl]-L-cysteine + H(+) = (R)-4'-phosphopantetheine + CO2 [RHEA:16793]
  (R)-4'-phosphopantothenate + L-cysteine + CTP = N-[(R)-4-phosphopantothenoyl]-L-cysteine + CMP + diphosphate + H(+) [RHEA:19397]
Step 4 of 5: pantetheine-phosphate adenylyltransferase (EC 2.7.7.3). Genes: coaD (HH212_08135, A0A7Z2ZS12)
  (R)-4'-phosphopantetheine + ATP + H(+) = 3'-dephospho-CoA + diphosphate [RHEA:19801]
Step 5 of 5: dephospho-CoA kinase (EC 2.7.1.24). Genes: coaE (HH212_03430, A0A7Z2ZR84)
  3'-dephospho-CoA + ATP = ADP + CoA + H(+) [RHEA:18245]

Pathway: coenzyme A biosynthesis (cofactor biosynthesis) in Massilia forsythiae.
